Protein biosynthesis > ribosome biogenesis > large ribosomal subunit (LSU) > LSU processome > pre-60S ribosomal subunit nuclear assembly > PES-BOP1-WDR12 (PeBoW) complex
Manihot esculenta, MapMan bin assignment (MapMan store resource 540)

Identifier: 17.1.2.2.1.10
Parent bin: Protein biosynthesis > ribosome biogenesis > large ribosomal subunit (LSU) > LSU processome > pre-60S ribosomal subunit nuclear assembly
Child terms with annotated genes: Protein biosynthesis > ribosome biogenesis > large ribosomal subunit (LSU) > LSU processome > pre-60S ribosomal subunit nuclear assembly > PES-BOP1-WDR12 (PeBoW) complex > component PES (1); Protein biosynthesis > ribosome biogenesis > large ribosomal subunit (LSU) > LSU processome > pre-60S ribosomal subunit nuclear assembly > PES-BOP1-WDR12 (PeBoW) complex > component BOP1 (1); Protein biosynthesis > ribosome biogenesis > large ribosomal subunit (LSU) > LSU processome > pre-60S ribosomal subunit nuclear assembly > PES-BOP1-WDR12 (PeBoW) complex > component WDR12 (1)

Protein biosynthesis > ribosome biogenesis > large ribosomal subunit (LSU) > LSU processome > pre-60S ribosomal subunit nuclear assembly > PES-BOP1-WDR12 (PeBoW) complex > component PES (1):
- LOC110605253 (pescadillo homolog)

Protein biosynthesis > ribosome biogenesis > large ribosomal subunit (LSU) > LSU processome > pre-60S ribosomal subunit nuclear assembly > PES-BOP1-WDR12 (PeBoW) complex > component BOP1 (1):
LOC110609416

Protein biosynthesis > ribosome biogenesis > large ribosomal subunit (LSU) > LSU processome > pre-60S ribosomal subunit nuclear assembly > PES-BOP1-WDR12 (PeBoW) complex > component WDR12 (1):
- LOC110609965 (ribosome biogenesis protein WDR12 homolog)
